One subsystem of EMBL GEMs Carnobacterium divergens DSM 20623 66, a genome-scale metabolic model of Carnobacterium divergens DSM 20623 66: 3 reactions and 1 gene.
The model file names no subsystems; reactions are grouped by the subsystem or pathway that their identifiers have in BiGG, VMH, KEGG or MetaCyc, so a group may be only a fragment of its pathway.

1. 2C-methyl-D-erythritol 2,4 cyclodiphosphate dehydratase
   2-C-methyl-D-erythritol 2,4-cyclodiphosphate + H+ + Ferredoxin (reduced form 4:2) => 1-hydroxy-2-methyl-2-(E)-butenyl 4-diphosphate + H2O + Ferredoxin (oxidized form 4:2)  (cytosol)

2. 5,10-methylenetetrahydrofolate reductase (FADH2), EC 1.7.99.5
   FADH2 + H+ + 5,10-Methylenetetrahydrofolate => 5-Methyltetrahydrofolate + FAD  (cytosol)

3. Phosphopantothenate-cysteine ligase, EC 6.3.2.5
   D-4'-Phosphopantothenate + CTP + L-Cysteine => N-((R)-4-Phosphopantothenoyl)-L-cysteine + CDP + H+ + Phosphate  (cytosol)
   Genes: coaBC

Subsystem: Vitamins and Cofactor Biosynthesis